Organism: Phocaeicola dorei CL02T12C06. Proteins placed by automatic annotation (unreviewed entries).

Sub-pathway: thiamine phosphate from 4-amino-2-methyl-5-diphosphomethylpyrimidine and 4-methyl-5-(2-phosphoethyl)-thiazole
Step 1 of 1: thiamine phosphate synthase (EC 2.5.1.3). Genes: thiE (HMPREF1064_03601, I9QKV9)
  4-methyl-5-(2-phosphooxyethyl)-thiazole + 4-amino-2-methyl-5-(diphosphooxymethyl)pyrimidine + H(+) = thiamine phosphate + diphosphate [RHEA:22328]
  2-(2-carboxy-4-methylthiazol-5-yl)ethyl phosphate + 4-amino-2-methyl-5-(diphosphooxymethyl)pyrimidine + 2 H(+) = thiamine phosphate + CO2 + diphosphate [RHEA:47848]
  2-[(2R,5Z)-2-carboxy-4-methylthiazol-5(2H)-ylidene]ethyl phosphate + 4-amino-2-methyl-5-(diphosphooxymethyl)pyrimidine + 2 H(+) = thiamine phosphate + CO2 + diphosphate [RHEA:47844]

Sub-pathway: thiamine diphosphate from thiamine phosphate
Step 1 of 1: thiamine-phosphate kinase (EC 2.7.4.16). Genes: thiL (HMPREF1064_03038, I9QRF5)
  thiamine phosphate + ATP = thiamine diphosphate + ADP [RHEA:15913]

Not placed at a step:
Member: phosphomethylpyrimidine synthase (EC 4.1.99.17). Genes: thiC (HMPREF1064_03603, I9QLN6)
  5-amino-1-(5-phospho-beta-D-ribosyl)imidazole + S-adenosyl-L-methionine = 4-amino-2-methyl-5-(phosphooxymethyl)pyrimidine + CO + 5'-deoxyadenosine + formate + L-methionine + 3 H(+) [RHEA:24840]
Member: thiazole synthase (EC 2.8.1.10). Genes: thiG (HMPREF1064_03602, I8VXR4)
  [ThiS sulfur-carrier protein]-C-terminal-Gly-aminoethanethioate + 2-iminoacetate + 1-deoxy-D-xylulose 5-phosphate = [ThiS sulfur-carrier protein]-C-terminal Gly-Gly + 2-[(2R,5Z)-2-carboxy-4-methylthiazol-5(2H)-ylidene]ethyl phosphate + 2 H2O + H(+) [RHEA:26297]

Pathway: thiamine diphosphate biosynthesis (cofactor biosynthesis) in Phocaeicola dorei CL02T12C06.
